Tricarboxylic acid cycle in Geodermatophilus amargosae

Class: Carbohydrate metabolism. Proteins placed by automatic annotation (unreviewed entries).

Sub-pathway: (S)-malate from fumarate
Step 1 of 1: fumarate hydratase (EC 4.2.1.2). Genes: fumC (SAMN05660657_02380, A0A1I7A0J0)
  (S)-malate = fumarate + H2O [RHEA:12460]

Sub-pathway: oxaloacetate from (S)-malate (quinone route)
Step 1 of 1: malate dehydrogenase (quinone) (EC 1.1.5.4). Genes: mqo (SAMN05660657_03036, A0A1I7ASP5)
  (S)-malate + a quinone = a quinol + oxaloacetate [RHEA:46012]

Sub-pathway: isocitrate from oxaloacetate
Step 1 of 2: citrate synthase (unknown stereospecificity) (EC 2.3.3.16); citrate (Si)-synthase (EC 2.3.3.1). Genes: SAMN05660657_02381 (A0A1I7A0H2)
  oxaloacetate + acetyl-CoA + H2O = citrate + CoA + H(+) [RHEA:16845]
Step 2 of 2: aconitate hydratase (EC 4.2.1.3). Genes: SAMN05660657_01408 (A0A1I6YSB2)
  citrate = D-threo-isocitrate [RHEA:10336]

Sub-pathway: succinyl-CoA from 2-oxoglutarate (dehydrogenase route)
Step 1 of 1: dihydrolipoyllysine-residue succinyltransferase (EC 2.3.1.61); oxoglutarate dehydrogenase (succinyl-transferring) (EC 1.2.4.2). Genes: SAMN05660657_00551 (A0A1I6XRF0)
  N(6)-[(R)-dihydrolipoyl]-L-lysyl-[protein] + succinyl-CoA = N(6)-[(R)-S(8)-succinyldihydrolipoyl]-L-lysyl-[protein] + CoA [RHEA:15213]
  N(6)-[(R)-lipoyl]-L-lysyl-[protein] + 2-oxoglutarate + H(+) = N(6)-[(R)-S(8)-succinyldihydrolipoyl]-L-lysyl-[protein] + CO2 [RHEA:12188]

Sub-pathway: succinate from succinyl-CoA (ligase route)
Step 1 of 1: succinate--CoA ligase (ADP-forming) (EC 6.2.1.5); succinate--CoA ligase (GDP-forming) (EC 6.2.1.4). Genes: sucD (SAMN05660657_00815, A0A1I6Y168), sucC (SAMN05660657_00816, A0A1I6Y199)
  succinate + ATP + CoA = succinyl-CoA + ADP + phosphate [RHEA:17661]
  GTP + succinate + CoA = succinyl-CoA + GDP + phosphate [RHEA:22120]

Not placed at a step:
Other members. Genes: SAMN05660657_03484 (A0A1I7BCB9), SAMN05660657_05207 (A0A1I7D265), SAMN05660657_05247 (A0A1I7D323)
